GMP biosynthesis in Cellulomonas aerilata

Class: Purine metabolism. Proteins placed by automatic annotation (unreviewed entries).

Sub-pathway: GMP from XMP (L-Gln route)
Step 1 of 1: GMP synthase (glutamine-hydrolyzing) (EC 6.3.5.2). Genes: guaA (CAE01nite_06740, A0A512D904)
  XMP + L-glutamine + ATP + H2O = GMP + L-glutamate + AMP + diphosphate + 2 H(+) [RHEA:11680]
